One subsystem of 198815.4 (emmamglass/ProbioticsAndWomensHealth), a genome-scale metabolic model of Vibrio superstes: 7 reactions and 3 genes.
The model file names no subsystems; reactions are grouped by the subsystem or pathway that their identifiers have in BiGG, VMH, KEGG or MetaCyc, so a group may be only a fragment of its pathway.
Gene identifiers with a prefix, such as mme:Marme_1559, appear to be sequence matches in KEGG and can belong to other species.

reaction | equation | compartment | EC | gene rule | PMID
4-fluorobenzoate,NADH:oxygen oxidoreductase (1,2-hydroxylating) | 4-Fluorobenzoate + NADH + O2 + H+ <-> 4-Fluorocyclohexadiene-cis,cis-1,2-diol-1-carboxylate + NAD | cytosol | 1.14.12.10 | mme:Marme_1559 | -
2-fluorobenzoate,NADH:oxygen oxidoreductase (1,2-hydroxylating) | 2-Fluorobenzoate + NADH + O2 + H+ <-> 2-Fluorocyclohexadiene-cis,cis-1,2-diol-1-carboxylate + NAD | cytosol | 1.14.12.10 | mme:Marme_1559 | -
3-fluorobenzoate,NADH:oxygen oxidoreductase (1,2-hydroxylating) | 3-Fluorobenzoate + NADH + O2 + H+ <-> 3-Fluorocyclohexadiene-cis,cis-1,2-diol-1-carboxylate + NAD | cytosol | 1.14.12.10 | mme:Marme_1559 | -
2-fluorobenzoate,NADH:oxygen oxidoreductase (1,2-hydroxylating) | NADH + O2 + H+ + 2-Fluorobenzoate <-> 6-Fluorocyclohexadiene-cis,cis-1,2-diol-1-carboxylate + NAD | cytosol | 1.14.12.10 | mme:Marme_1559 | -
3-fluorobenzoate,NADH:oxygen oxidoreductase (1,2-hydroxylating) | NADH + O2 + H+ + 3-Fluorobenzoate <-> 5-Fluorocyclohexadiene-cis,cis-1,2-diol-1-carboxylate + NAD | cytosol | 1.14.12.10 | mme:Marme_1559 | -
5-fluoromuconolactone lactonohydrolase | 5-Fluoromuconolactone + H2O <-> F- + 2 H+ + Maleylacetate | cytosol | 3.1.1.45 | srub:C2R22_03425 or xba:C7S18_18470 | -
4-fluoromuconolactone lactonohydrolase | 4-Fluoromuconolactone + H2O <-> 2 H+ + F- + Maleylacetate | cytosol | 3.1.1.45 | srub:C2R22_03425 or xba:C7S18_18470 | -

Subsystem: Fluorobenzoate degradation